Two-component system - Acaryochloris marina
KEGG pathway amr02020
Organism: Acaryochloris marina (Prokaryotes > Bacteria > Cyanobacteriota > Acaryochloris)
Genes are placed on KEGG's reference pathway by orthology. The organism may not use every step.
Class: Environmental Information Processing > Signal transduction

Two-component signal transduction systems enable bacteria to sense, respond, and adapt to changes in their environment or in their intracellular state. Each two-component system consists of a sensor protein-histidine kinase (HK) and a response regulator (RR). In the prototypical two-component pathway, the sensor HK phosphorylates its own conserved His residue in response to a signal(s) in the environment. Subsequently, the phosphoryl group of HK is transferred onto a specific Asp residue on the RR. The activated RR can then effect changes in cellular physiology, often by regulating gene expression. Two-component pathways thus often enable cells to sense and respond to stimuli by inducing changes in transcription.

Interactions and regulation (reference wiring, genes placed by orthology)
- Orthophosphate is linked to AM1_5261 [phoR] (relation type not given).
- AM1_5261 [phoR] activates AM1_5262 [phoB] by phosphorylation.
- Manganese is linked to AM1_2800 [manS] (relation type not given).
- AM1_2800 [manS] activates AM1_1721 [manR] by phosphorylation.
- AM1_4214 [nblS] activates AM1_0794 [nblR] by phosphorylation.
- sasA activates AM1_4053 [rpaA] by phosphorylation.
- AM1_4055 [pilJ] activates AM1_1648 [pilG]/AM1_3846 [pilG] and AM1_4057 [pilH]/AM1_2797 [pilH] by phosphorylation.
- The complex of AM1_5077 [cheA] + AM1_5078 [mcp] + AM1_4056 [cheW] activates AM1_5076 [cheB]/AM1_5892 [cheBR] by phosphorylation.
- AM1_5076 [cheB]/AM1_5892 [cheBR] inhibits AM1_5078 [mcp] by demethylation.
- AM1_5892 [cheBR] activates AM1_5078 [mcp] by methylation.
- The complex of AM1_0910 [pixI]/AM1_3741 [pixI] + AM1_0048 [pixJ] group (AM1_0048 [pixJ], AM1_0912 [pixJ], AM1_1378 [pixJ], AM1_3740 [pixJ], AM1_1103 [pixJ]) + AM1_0913 [pixL]/AM1_3739 [pixL] activates AM1_3743 [pixG]/AM1_0908 [pixG] and cheY/AM1_0909 [pixH]/AM1_3742 [pixH] by phosphorylation.

Genes
- AM1_5261: sensor histidine kinase [K07636; EC 2.7.13.3]
- AM1_5262: two-component transcriptional regulator [K07657]
- AM1_3551: alkaline phosphatase D [K01113; EC 3.1.3.1]
- AM1_3500: alkaline phosphatase D [K01113; EC 3.1.3.1]
- sphX (AM1_0168): phosphate ABC transporter, periplasmic phosphate-binding protein [K02040]
- sphX (AM1_0177): phosphate ABC transporter, periplasmic phosphate-binding protein [K02040]
- AM1_3491: phosphate ABC transporter, phosphate-binding protein, putative [K02040]
- AM1_4592: phosphate ABC transporter periplasmic phosphate-binding protein [K02040]
- AM1_0359: phosphate ABC transporter, periplasmic phosphate-binding protein [K02040]
- AM1_6328: trypsin-like serine protease [K04771; EC 3.4.21.107]
- AM1_4456: conserved domain protein [K04771; EC 3.4.21.107]
- AM1_3421: trypsin-like serine protease, putative [K04771; EC 3.4.21.107]
- AM1_4622: cytochrome oxidase assembly protein, putative [K02259; EC 1.17.99.9]
- dnaA (AM1_3095): chromosomal replication initiator protein DnaA [K02313]
- AM1_A0168: nickel resistance protein, putative [K07785]
- AM1_2800: two-component sensor histidine kinase [K11520; EC 2.7.13.3]
- AM1_1721: two-component transcriptional regulator [K11521]
- AM1_4214: two-component sensor histidine kinase [K07769; EC 2.7.13.3]
- AM1_0794: two-component transcriptional regulator [K11332]
- sasA (AM1_2504): adaptive response sensory kinase SasA [K08479; EC 2.7.13.3]
- AM1_4053: two-component transcriptional regulator [K10697]
- AM1_5663: two-component transcriptional regulator [K11329]
- AM1_5096: two-component transcriptional regulator [K11329]
- AM1_C0101: two-component transcriptional regulator [K11329]
- AM1_C0086: two-component transcriptional regulator [K11329]
- AM1_D0011: two-component transcriptional regulator [K11329]
- AM1_F0113: two-component transcriptional regulator [K11329]
- AM1_3230: two component transcriptional regulator, winged helix family [K11329]
- AM1_2367: D-alanyl-d-alanine dipeptidase, putative [K08641; EC 3.4.13.22]
- AM1_0151: D-alanyl-D-alanine carboxypeptidase, putative [K07260; EC 3.4.17.14]
- vanW (AM1_4269): vancomycin B-type resistance protein VanW, putative [K18346]
- AM1_3540: vancomycin B-type resistance protein VanW, putative [K18346]
- vanW (AM1_2597): vancomycin B-type resistance protein VanW, putative [K18346]
- AM1_0395: sensory transduction histidine kinase [K02491; EC 2.7.13.3]
- AM1_3904: NAD-dependent malic enzyme [K00027; EC 1.1.1.38]
- AM1_4659: fatty acid desaturase (Delta(12) desaturase) [K10255; EC 1.14.19.23, 1.14.19.45]
- glnB (AM1_3158): nitrogen regulatory protein P-II [K04751]
- glnB (AM1_5490): nitrogen regulatory protein P-II [K04751]
- glnA (AM1_1497): glutamine synthetase, type I [K01915; EC 6.3.1.2]
- glnN (AM1_0336): glutamine synthetase, type III [K01915; EC 6.3.1.2]
- AM1_6266: general secretion pathway protein, putative [K02650]
- gsp (AM1_1357): general secretion pathway protein [K02650]
- AM1_6019: general secretion pathway protein, putative [K02650]
- AM1_5892: chemotaxis response regulator, putative [K13924; EC 2.1.1.80, 3.1.1.61]
- AM1_5078: methyl-accepting chemotaxis signaling domain protein [K03406]
- AM1_4056: CheW domain protein [K03408]
- AM1_5077: CheA signal transduction histidine kinase [K03407; EC 2.7.13.3]
- AM1_5076: response regulator receiver, putative [K03412; EC 3.1.1.61, 3.5.1.44]
- AM1_4055: methyl-accepting chemotaxis protein, putative [K02660]
- AM1_1648: response regulator receiver domain protein (CheY) [K02657]
- AM1_3846: response regulator receiver domain protein (CheY), putative [K02657]
- AM1_4057: response regulator [K02658]
- AM1_2797: response regulator [K02658]
- AM1_0048: GAF domain protein [K11525]
- AM1_0912: methyl-accepting chemotaxis signaling protein, putative [K11525]
- AM1_1378: methyl-accepting chemotaxis protein with GAF domain, putative [K11525]
- AM1_3740: methyl-accepting chemotaxis protein, putative [K11525]
- AM1_1103: methyl-accepting chemotaxis protein, putative [K11525]
- AM1_0910: CheW domain protein [K11524]
- AM1_3741: hypothetical protein [K11524]
- AM1_0913: CheA signal transduction histidine kinase [K11526]
- AM1_3739: two-component hybrid sensor and regulator [K11526]
- AM1_3743: two-component response regulator, putative [K11522]
- AM1_0908: response regulator receiver domain protein (CheY) [K11522]
- AM1_0909: response regulator receiver, putative [K11523]
- AM1_3742: response regulator [K11523]
- cheY (AM1_D0125): response regulator CheY, putative [K11523]
- AM1_0211: cyclic nucleotide-binding domain [K10914]
- AM1_5140: transcriptional regulator, Crp/Fnr family [K10914]
- AM1_5554: cyclic nucleotide-binding domain protein [K10914]
- AM1_2994: cyclic nucleotide-binding protein, putative [K10914]
- AM1_0365: glutaminase [K01425; EC 3.5.1.2]
- cikA (AM1_4430): circadian input kinase [K11356; EC 2.7.13.3]
- cydA (AM1_6030): cytochrome d ubiquinol oxidase subunit I [K00425; EC 7.1.1.7]
- cydB (AM1_6029): cytochrome d ubiquinol oxidase, subunit II [K00426; EC 7.1.1.7]
- AM1_A0080: polysaccharide biosynthesis/export protein, putative [K01991]
- AM1_2021: polysaccharide export protein [K01991]
- AM1_G0046: polysaccharide export protein [K01991]
- AM1_3100: low molecular weight protein-tyrosine-phosphatase [K25307; EC 3.1.3.48]
- AM1_6323: protein tyrosine phosphatase, putative [K25307; EC 3.1.3.48]
- wecB (AM1_3118): UDP-N-acetylglucosamine 2-epimerase [K01791; EC 5.1.3.14]
- AM1_2816: cellulase [K01179; EC 3.2.1.4]
